Ribosome biogenesis in eukaryotes - Pseudomonas sediminis
KEGG pathway psej03008
Organism: Pseudomonas sediminis (Prokaryotes > Bacteria > other Gammaproteobacteria > Pseudomonas)
Derived from the reference map by orthology, which does not show that the pathway is active here.
Class: Genetic Information Processing > Translation

Genes:
rnc (HNQ25_17050): ribonuclease III [K03685; EC 3.1.26.3]
orn (HNQ25_21215): oligoribonuclease [K13288; EC 3.1.-.-]
HNQ25_20150: serine protein kinase RIO [K07178; EC 2.7.11.1]
